AGORA2 Fusobacterium varium ATCC 27725: Glyoxylate and dicarboxylate metabolism
Organism: Fusobacterium varium ATCC 27725
3 reactions and 3 genes.

1. formamidase, EC 3.5.1.49
   Formamide + H2O → Formate + Ammonium  (cytosol)

2. lacaldehyde reductase (S-propane-1,2-diol forming), EC 1.1.1.77
   H+ + (S)-lactaldehyde + NADH ⇌ (S)-propane-1,2-diol + NAD+  (cytosol)
   Genes: 469618.3.peg.790
   Rhea 15936; KEGG R02258; MetaNetX MNXR95714

3. L(+)-tartrate dehydratase, EC 4.2.1.32
   L-tartrate → H2O + Oxaloacetate  (cytosol)
   Genes: 469618.3.peg.834 and 469618.3.peg.835
   MetaNetX MNXR8544